MapMan bin: Protein biosynthesis > aminoacyl-tRNA synthetase activities > glycine-tRNA ligase
Species: Selaginella moellendorffii
Database: MapMan bin assignment (PLAZA 5.0)
Identifier: 17.2.9
Parent bin: Protein biosynthesis > aminoacyl-tRNA synthetase activities

Genes assigned to this bin (2):
- SMO196G0036
- SMO356G0375
